Amino acid metabolism > biosynthesis > pyruvate family > pyruvate-derived amino acids > leucine > isopropylmalate isomerase heterodimer > large subunit
Allium sativum, MapMan bin assignment (PLAZA 5.0)

Identifier: 4.1.3.2.5.2.1
Parent bin: Amino acid metabolism > biosynthesis > pyruvate family > pyruvate-derived amino acids > leucine > isopropylmalate isomerase heterodimer

Genes assigned to this bin (2):
- Asa2G01149
- Asa5G01533
